1499973.35 (emmamglass/ProbioticsAndWomensHealth): Taurine and hypotaurine metabolism
Organism: Escherichia marmotae
6 reactions and 11 genes.
The model file names no subsystems; reactions are grouped by the subsystem or pathway that their identifiers have in BiGG, VMH, KEGG or MetaCyc, so a group may be only a fragment of its pathway.
The model names genes by KEGG entries, such as ecv:APECO1_621. These are probably homologs, not this organism's own genes.

1. 3-Sulfino-L-alanine carboxy-lyase (rxn01784_c), EC 4.1.1.15, 4.1.1.29
   3-Sulfinoalanine + H+ → Hypotaurine + CO2  (cytosol)
   Genes: ecv:APECO1_621 or esl:O3K_01315 or ema:C1192_04820 or esl:O3K_01310

2. 3-Sulfo-L-Alanine Carboxy-Lyase (Taurine-Forming) (rxn01231_c), EC 4.1.1.-, 4.1.1.15, 4.1.1.29
   L-Cysteate + H+ → Taurine + CO2  (cytosol)
   Genes: ecv:APECO1_621 or esl:O3K_01315 or ema:C1192_04820 or esl:O3K_01310

3. (5-L-Glutamyl)-Peptide:Taurine 5-Glutamyltransferase (rxn06025_c), EC 2.3.2.2
   (5-L-Glutamyl)-peptide + Taurine ⇌ 5-Glutamyl-taurine + Peptide  (cytosol)
   Genes: ema:C1192_15130

4. Taurine, 2-oxoglutarate:O2 oxidoreductase (sulfite-forming) (rxn03630_c), EC 1.14.11.17
   O2 + 2-Oxoglutarate + Taurine → Aminoacetaldehyde + CO2 + Succinate + Sulfite  (cytosol)
   Genes: eoc:CE10_0333 or ema:C1192_10820

5. Acetyl-Coa:Phosphate Acetyltransferase (rxn34298_c), EC 2.3.1.8
   Phosphate + Acetyl-CoA ⇌ Acetylphosphate + CoA  (cytosol)
   Genes: ema:C1192_23190 or ema:C1192_00410 or rtg:NCTC13098_06494

6. Acetate Kinase (Ec:2.7.2.1) (rxn34299_c), EC 2.7.2.15
   ATP + Acetate ⇌ ADP + Acetylphosphate  (cytosol)
   Genes: ema:C1192_00415